One subsystem of EMBL GEMs Vibrio tasmaniensis LGP32, a genome-scale metabolic model of Vibrio tasmaniensis LGP32: 5 reactions and 2 genes.
The model file names no subsystems; reactions are grouped by the subsystem or pathway that their identifiers have in BiGG, VMH, KEGG or MetaCyc, so a group may be only a fragment of its pathway.

- Reduced glutathione + H2O ⇌ Cys-Gly + L-Glutamate in the extracellular space. Gamma glutamyltransferase (EC 3.4.19, 3.4.19.13), encoded by WP_012605066.1.
- Reduced thioredoxin + L methionine R oxide → H2O + L-Methionine + Oxidized thioredoxin in the cytosol. L methionine R oxide reductase  trdrd, encoded by WP_012600351.1.
- Hydrogen peroxide + L-Methionine → H2O + L methionine R oxide in the cytosol. L methionine R oxide  H2O2, encoded by WP_012600351.1.
- Hydrogen peroxide + L-Methionine → H2O + L Methionine S oxide in the cytosol. L methionine S oxide reductase  H2O2, encoded by WP_012600351.1.
- Reduced thioredoxin + L Methionine S oxide → H2O + L-Methionine + Oxidized thioredoxin in the cytosol. L methionine S oxide reductase  trdrd (EC 1.8.4.13, 1.8.4.14), encoded by WP_012600351.1.

Genes: WP_012605066.1, WP_012600351.1

Subsystem: Amino acids and related molecules